L484_020026 targets
Morus notabilis, PlantRegMap

Method: promoter scan with the factor's binding motif, no further support

Genes with the motif in their promoter (238):
Cyanogenic, D-3-phosphoglycerate, L484_000255, L484_000447, L484_000607, L484_000679, L484_000898, L484_001201, L484_001546, L484_001644, L484_002162, L484_002165, L484_002295, L484_002317, L484_002472, L484_002597, L484_002786, L484_002840, L484_002928, L484_002993, L484_003204, L484_003374, L484_003380, L484_003599, L484_003689,
L484_003852, L484_003981, L484_004053, L484_004181, L484_004347, L484_004380, L484_004434, L484_004463, L484_004620, L484_004823, L484_004879, L484_004892, L484_005007, L484_005293, L484_005404, L484_005493, L484_005753, L484_005754, L484_005773, L484_005901, L484_006147, L484_006155, L484_006210, L484_006275, L484_006356,
L484_006445, L484_006493, L484_006494, L484_006611, L484_006670, L484_006982, L484_007022, L484_007189, L484_007230, L484_007365, L484_007438, L484_007439, L484_007529, L484_007555, L484_007651, L484_007733, L484_007932, L484_007948, L484_008123, L484_008149, L484_008510, L484_008768, L484_008769, L484_008859, L484_008862,
L484_009085, L484_009324, L484_009374, L484_009424, L484_009712, L484_009728, L484_009870, L484_009974, L484_010097, L484_010159, L484_010164, L484_010165, L484_010169, L484_010172, L484_010302, L484_010650, L484_010988, L484_011401, L484_011504, L484_011506, L484_011658, L484_011711, L484_011906, L484_012249, L484_012346,
L484_012874, L484_012941, L484_013008, L484_013071, L484_013324, L484_013406, L484_013592, L484_013617, L484_013621, L484_013772, L484_013882, L484_014022, L484_014221, L484_014228, L484_014229, L484_014263, L484_014399, L484_014441, L484_014564, L484_014604, L484_014625, L484_014851, L484_015163, L484_015164, L484_015263,
L484_015495, L484_015539, L484_015802, L484_015850, L484_015911, L484_015978, L484_016058, L484_016072, L484_016110, L484_016689, L484_016744, L484_016751, L484_016963, L484_017244, L484_017298, L484_017334, L484_017353, L484_017405, L484_017485, L484_017678, L484_017756, L484_017847, L484_017916, L484_018088, L484_018229,
L484_018533, L484_018580, L484_018595, L484_018664, L484_018666, L484_018887, L484_018967, L484_018976, L484_018987, L484_019017, L484_019102, L484_019185, L484_019201, L484_019294, L484_019332, L484_019335, L484_019337, L484_019384, L484_019393, L484_019525, L484_019568, L484_020353, L484_020398, L484_020480, L484_020516,
L484_020579, L484_020691, L484_020768, L484_020953, L484_021097, L484_021232, L484_021302, L484_021371, L484_021580, L484_021684, L484_021722, L484_021736, L484_021761, L484_021880, L484_021997, L484_022032, L484_022048, L484_022066, L484_022291, L484_022442, L484_022633, L484_022723, L484_022805, L484_023064, L484_023180,
L484_023267, L484_024119, L484_024172, L484_024269, L484_024467, L484_024474, L484_024710, L484_024798, L484_024920, L484_024966, L484_025037, L484_025194, L484_025420, L484_025433, L484_025477, L484_025622, L484_025898, L484_025950, L484_026014, L484_026037, L484_026575, L484_026628, L484_026669, L484_026892, L484_026900,
L484_026935, L484_027018, L484_027054, L484_027136, L484_027465, L484_027603, L484_027676, L484_027907, L484_028003, L484_028004, L484_028044, LRR, Putative
